Organism: Homoserinimonas aerilata. Proteins placed by automatic annotation (unreviewed entries).

Sub-pathway: UDP-alpha-D-glucuronate from UDP-alpha-D-glucose
Step 1 of 1: UDP-glucose 6-dehydrogenase (EC 1.1.1.22). Genes: FB562_1767 (A0A542YKP4)
  UDP-alpha-D-glucose + 2 NAD(+) + H2O = UDP-alpha-D-glucuronate + 2 NADH + 3 H(+) [RHEA:23596]

Pathway: UDP-alpha-D-glucuronate biosynthesis (nucleotide-sugar biosynthesis) in Homoserinimonas aerilata.
